AGORA2 Enterococcus faecalis ERR1203928: Heme synthesis
Organism: Enterococcus faecalis ERR1203928
7 reactions and 2 genes.

1. Ferrochelatase, Cytosol (FCLTc)
   Fe2+ + Protoporphyrin → 2 H+ + Protoheme  (cytosol)
   Genes: ERR1203928.contigs.RAST.CDS.1538

2. glutamate-1-semialdehyde aminotransferase (G1SAT), EC 5.4.3.8
   L-Glutamate 1-semialdehyde ⇌ 5-Amino-4-oxopentanoate  (cytosol)

3. Porphobilinogen Synthase (PPBNGS), EC 4.2.1.24
   2 5-Amino-4-oxopentanoate → 2 H2O + H+ + Porphobilinogen  (cytosol)

4. Hydroxymethylbilane Synthase (HMBS), EC 2.5.1.61, 4.3.1.8
   H2O + 4 Porphobilinogen → Hydroxymethylbilane + 4 Ammonium  (cytosol)

5. Uroporphyrinogen-Iii Synthase (UPP3S), EC 4.2.1.75
   Hydroxymethylbilane → H2O + Uroporphyrinogen III  (cytosol)

6. Uroporphyrinogen Decarboxylase (Uroporphyrinogen Iii) (UPPDC1), EC 4.1.1.37
   4 H+ + Uroporphyrinogen III → 4 CO2 + Coproporphyrinogen III  (cytosol)

7. Coproporphyrinogen Oxidase (O2 Required) (CPPPGO), EC 1.3.3.3
   Coproporphyrinogen III + 2 H+ + O2 → 2 CO2 + 2 H2O + Protoporphyrinogen IX  (cytosol)
   Genes: ERR1203928.contigs.RAST.CDS.1992

Genes: ERR1203928.contigs.RAST.CDS.1992, ERR1203928.contigs.RAST.CDS.1538